Organism: Jatropha curcas

Inferred computationally, by protein orthology, from the curated rice pathway; names of forms and residue numbers follow that pathway's proteins.

Steps (the source gives no order; links and order are inferred where one step's product is used by another), forming a cycle whose starting point here is arbitrary:

1. Fe(III)-DMA influx through YSL15 membrane transporter
Fe(III)-DMA [extracellular region] -> Fe(III)-DMA [cytosol]
Where:
  Fe(III)-DMA = complex of 2'-deoxymugineic acid, Fe3+
Next: step 2

2. Export of Fe(III)-DMA from xylem cell to extracellular space
Fe(III)-DMA [cytosol] -> Fe(III)-DMA [extracellular region]
Next: step 1, step 3, step 4

3. Fe(III)-DMA influx through YSL16 membrane transporter
Fe(III)-DMA [extracellular region] -> Fe(III)-DMA [cytosol]
Catalysed by: JcCA0313731.10 [plasma membrane], iron chelate transmembrane transporter activity
Next: step 2

4. Import of Fe(III)-DMA from extracellular space to phloem cell
Fe(III)-DMA [extracellular region] -> Fe(III)-DMA [cytosol]
Next: step 2

5. Export of Fe(II)-NA from xylem cell to extracellular space
Fe(II)-NA [cytosol] -> Fe(II)-NA [extracellular region]
Where:
  Fe(II)-NA = complex of nicotianamine, Fe2+
  nicotianamine = (S,S,S)-nicotianamine
Next: step 6

6. Import of Fe(II)-NA from extracelluar space to phloem cell
Fe(II)-NA [extracellular region] -> Fe(II)-NA [cytosol]
Catalysed by: JcCA0313731.10 [plasma membrane], iron-nicotianamine transmembrane transporter activity
Next: step 5

7. DMA efflux mediated by TOM1
2'-deoxymugineic acid [cytosol] -> 2'-deoxymugineic acid [extracellular region]
Catalysed by: JcCB0045441.20 [plasma membrane], transmembrane transporter activity

8. Fe(II) influx through IRT1 membrane transporter
Fe2+ [extracellular region] -> Fe2+ [cytosol]

9. Fe(II) influx through IRT2 membrane transporter
Fe2+ [extracellular region] -> Fe2+ [cytosol]
Catalysed by: JcPR04G356P.10 [plasma membrane], zinc ion transmembrane transporter activity

10. Fe(II) influx through NRAMP1 membrane transporter
Fe2+ [extracellular region] -> Fe2+ [cytosol]
Catalysed by: Homologues of NRAMP1 [plasma membrane], iron ion transmembrane transporter activity
Where:
  Homologues of NRAMP1 = any of JcCA0264101.20, JcCA0077901.10

11. Export of Fe(II) from xylem cell to extracellular space
Fe2+ [cytosol] -> Fe2+ [extracellular region]

12. Import of Fe(II) from extracellular space to phloem cell
Fe2+ [extracellular region] -> Fe2+ [cytosol]
Catalysed by: Homologues of IRT1 [plasma membrane], zinc ion transmembrane transporter activity
Where:
  Homologues of IRT1 = any of JcCB0772731.10, JcCB0060681.10, JcCA0199501.10

13. DMA efflux mediated by TOM2
2'-deoxymugineic acid [cytosol] -> 2'-deoxymugineic acid [extracellular region]
Catalysed by: JcCB0045441.20 [plasma membrane], transmembrane transporter activity

Members (8): JcCA0077901.10, JcCA0199501.10, JcCA0264101.20, JcCA0313731.10, JcCB0045441.20, JcCB0060681.10, JcCB0772731.10, JcPR04G356P.10

These steps make up the pathway: Iron uptake and transport in root vascular system
Plant Reactome R-JCU-9025727; GO: iron ion transport (GO:0006826)

Parent pathway: Response to iron deficiency